Nitrogen metabolism - Brucella vulpis
KEGG pathway bvl00910
Organism: Brucella vulpis (Prokaryotes > Bacteria > Alphaproteobacteria > Brucella)
Derived from the reference map by orthology, which does not show that the pathway is active here.
Class: Metabolism > Energy metabolism

Denitrification, nitrate => nitrogen (module M00529, complete in this genome)
1) Nitrate <=> Nitrite. Nitrite + Acceptor + H2O <=> Nitrate + Reduced acceptor (R00798, EC 1.7.99.-). Catalysed by nitrate reductase / nitrite oxidoreductase, alpha subunit: narG1 (BF3285c2_0973), narG2 (BF3285c2_0974); nitrate reductase / nitrite oxidoreductase, beta subunit: narH (BF3285c2_0972); nitrate reductase gamma subunit: narI (BF3285c2_0970).
2) Nitrite => Nitric oxide. Nitric oxide + H2O + Ferricytochrome c <=> Nitrite + Ferrocytochrome c + H+ (R00783, EC 1.7.2.1). Catalysed by nitrite reductase (NO-forming): nirK (BF3285c2_0930). Alternatively: Nitric oxide + H2O + Oxidized azurin <=> Nitrite + Reduced azurin + H+ (R00785, EC 1.7.2.1). Catalysed by nitrite reductase (NO-forming): nirK.
3) Nitric oxide => Nitrous oxide. 2 Nitric oxide + 2 Ferrocytochrome c + 2 H+ <=> Nitrous oxide + 2 Ferricytochrome c + H2O (R00294, EC 1.7.2.5). Catalysed by nitric oxide reductase subunit C: norC (BF3285c2_0920); nitric oxide reductase subunit B: norB (BF3285c2_0921).
4) Nitrous oxide => Nitrogen. Nitrogen + 2 Ferricytochrome c + H2O <=> Nitrous oxide + 2 Ferrocytochrome c + 2 H+ (R02804, EC 1.7.2.4). Catalysed by nitrous-oxide reductase: nosZ (BF3285c2_0945).

Further reactions
  Nitrate => Nitrite. Nitrate + Hydroquinone <=> Nitrite + Quinone + H2O (R09497, EC 1.7.5.1). Catalysed by nitrate reductase / nitrite oxidoreductase, alpha subunit: narG1, narG2; nitrate reductase / nitrite oxidoreductase, beta subunit: narH; nitrate reductase gamma subunit: narI.
  Ammonia => L-Glutamine. ATP + L-Glutamate + Ammonia <=> ADP + Orthophosphate + L-Glutamine (R00253, EC 6.3.1.2). Catalysed by glutamine synthetase: BF3285c2_0266, BF3285c2_0303, BF3285c1_1815.
  L-Glutamate <=> Ammonia. L-Glutamate + NAD+ + H2O <=> 2-Oxoglutarate + Ammonia + NADH + H+ (R00243, EC 1.4.1.2). Catalysed by glutamate dehydrogenase: BF3285c1_1050.
  L-Glutamate <=> Ammonia. L-Glutamate + NADP+ + H2O <=> 2-Oxoglutarate + Ammonia + NADPH + H+ (R00248, EC 1.4.1.13, 1.4.1.4). Catalysed by glutamate dehydrogenase (NADP+): BF3285c1_0458; glutamate synthase (NADPH) large chain: gltB (BF3285c2_0743); glutamate synthase (NADPH) small chain: gltD (BF3285c2_0742).
  L-Glutamine => L-Glutamate. 2 L-Glutamate + NADP+ <=> L-Glutamine + 2-Oxoglutarate + NADPH + H+ (R00114, EC 1.4.1.13). Catalysed by glutamate synthase (NADPH) large chain: gltB; glutamate synthase (NADPH) small chain: gltD.
  CO2 => HCO3-. HCO3- + H+ <=> CO2 + H2O (R10092, EC 4.2.1.1). Catalysed by carbonic anhydrase: BF3285c1_1042, BF3285c2_0326.
  2-Nitropropane => Nitrite. Ethylnitronate + Oxygen + Reduced FMN <=> Acetaldehyde + Nitrite + FMN + H2O (R00025, EC 1.13.12.16). Catalysed by nitronate monooxygenase: BF3285c2_0357.

Other genes on the map
  narK (BF3285c2_0975): nitrite extrusion protein [K02575]

Modules complete in this genome
  Denitrification, nitrate => nitrogen (M00529)
